L-tryptophan degradation via kynurenine pathway in Rubrobacter taiwanensis

Class: Amino-acid degradation. Proteins placed by automatic annotation (unreviewed entries).

Sub-pathway: L-kynurenine from L-tryptophan
Step 2 of 2: arylformamidase (EC 3.5.1.9). Genes: kynB (E0L93_09620, A0A4V2NWD1)
  N-formyl-L-kynurenine + H2O = L-kynurenine + formate + H(+) [RHEA:13009]
